A KEGG organism pathway
Organism: Argopecten irradians (bay scallop) (Eukaryotes > Animals > other Protostomes > Mollusks)
The steps and any description are KEGG's general ones. This genome's genes are matched to them by orthology.

[Genes]
  138309872: uncharacterized protein isoform X1 [K06087]
  138317008: uncharacterized protein [K06087]
  138319013: uncharacterized protein [K06087]
  138305855: tight junction protein ZO-1-like [K05701]
  138324774: LOW QUALITY PROTEIN: laminin subunit alpha-like [K06240]
  138308324: collagen alpha-2(IV) chain-like [K06237]
  138332999: collagen alpha-1(I) chain-like [K06237]
  138320803: kazrin-like isoform X1 [K28344]
  138305857: protein-glutamine gamma-glutamyltransferase K-like [K05619; EC 2.3.2.13]
  138306359: LOW QUALITY PROTEIN: hemocyte protein-glutamine gamma-glutamyltransferase-like [K05619; EC 2.3.2.13]
  138308568: annulin-like [K05619; EC 2.3.2.13]
  138315106: protein-glutamine gamma-glutamyltransferase K-like isoform X1 [K05619; EC 2.3.2.13]
  138315688: hemocyte protein-glutamine gamma-glutamyltransferase-like isoform X1 [K05619; EC 2.3.2.13]
  138315689: protein-glutamine gamma-glutamyltransferase K-like [K05619; EC 2.3.2.13]
  138315690: hemocyte protein-glutamine gamma-glutamyltransferase-like [K05619; EC 2.3.2.13]
  138315824: protein-glutamine gamma-glutamyltransferase E-like isoform X1 [K05619; EC 2.3.2.13]
  138315844: protein-glutamine gamma-glutamyltransferase K-like isoform X1 [K05619; EC 2.3.2.13]
  138315846: protein-glutamine gamma-glutamyltransferase 2-like [K05619; EC 2.3.2.13]
  138316004: protein-glutamine gamma-glutamyltransferase K-like [K05619; EC 2.3.2.13]
  138316352: annulin-like [K05619; EC 2.3.2.13]
  138316797: protein-glutamine gamma-glutamyltransferase K-like [K05619; EC 2.3.2.13]
  138323831: very long chain fatty acid elongase 5-like [K10249; EC 2.3.1.199]
  138325246: very long chain fatty acid elongase 4-like [K10249; EC 2.3.1.199]
  138325248: very long chain fatty acid elongase 4-like [K10249; EC 2.3.1.199]
  138330411: very long chain fatty acid elongase 4-like [K10249; EC 2.3.1.199]
  138330412: very long chain fatty acid elongase 4-like isoform X1 [K10249; EC 2.3.1.199]
  138304922: ultra-long-chain fatty acid omega-hydroxylase-like [K17731; EC 1.14.14.177]
  138317630: ultra-long-chain fatty acid omega-hydroxylase-like [K17731; EC 1.14.14.177]
  138321762: long-chain fatty acid transport protein 1-like [K08745; EC 6.2.1.-]
  138318657: serine palmitoyltransferase 2-like [K00654; EC 2.3.1.50]
  138325636: serine palmitoyltransferase 1-like [K00654; EC 2.3.1.50]
  138315248: 3-dehydrosphinganine reductase-like [K04708; EC 1.1.1.102]
  138326050: ceramide glucosyltransferase-like [K00720; EC 2.4.1.80]
  138331906: ceramide glucosyltransferase-like [K00720; EC 2.4.1.80]
  138332853: ceramide glucosyltransferase-like [K00720; EC 2.4.1.80]
  138310482: transmembrane protein 79-like [K28333]
  138310524: transmembrane protein 79-like [K28333]
  138310606: transmembrane protein 79-like [K28333]
  138310952: transmembrane protein 79-like [K28333]
  138317545: transmembrane protein 79-like [K28333]
  138333455: lysosomal acid glucosylceramidase-like [K01201; EC 3.2.1.45]
  138333849: non-lysosomal glucosylceramidase-like isoform X1 [K17108; EC 3.2.1.45]
  138323164: LOW QUALITY PROTEIN: serine/threonine-protein phosphatase 2A catalytic subunit beta isoform-like [K04382; EC 3.1.3.16]
  138317513: serine/threonine-protein phosphatase 2A 65 kDa regulatory subunit A alpha isoform-like isoform X1 [K03456]
  138334377: serine/threonine-protein phosphatase 2A 55 kDa regulatory subunit B alpha isoform-like [K04354]
  138308270: serine/threonine-protein phosphatase 2A regulatory subunit B'' subunit delta-like isoform X1 [K11583]
  138318351: serine/threonine-protein phosphatase 2A regulatory subunit B'' subunit gamma-like [K11583]
  138318642: serine/threonine-protein phosphatase 2A 56 kDa regulatory subunit epsilon isoform-like [K11584]
  138319177: serine/threonine-protein phosphatase 2A 56 kDa regulatory subunit gamma isoform-like isoform X1 [K11584]
  138333003: furin-like protease kpc-1 isoform X1 [K01349; EC 3.4.21.75]
  138306106: prostasin-like [K08664; EC 3.4.21.-]
  138323130: trypsin-1-like [K08664; EC 3.4.21.-]
  138327632: chymotrypsin-1-like [K08664; EC 3.4.21.-]
  138307142: uncharacterized protein [K24552; EC 3.4.23.-]
  138309210: uncharacterized protein [K24552; EC 3.4.23.-]
  138314189: calpain-2 catalytic subunit-like isoform X1 [K01367; EC 3.4.22.52]
  138334870: bleomycin hydrolase-like [K01372; EC 3.4.22.40]
  138304638: histidine ammonia-lyase-like [K01745; EC 4.3.1.3]

The pathway described above: Cornified envelope formation - Argopecten irradians (bay scallop)
KEGG pathway airr04382
Class: Organismal Systems > Development and regeneration
